Pathway: Monobactam biosynthesis - Candidatus Blochmanniella vafra
KEGG pathway bva00261
Organism: Candidatus Blochmanniella vafra (Prokaryotes > Bacteria > Enterobacteria > Blochmanniella)
Projected from a reference pathway through KEGG orthologs, so not all of it need apply to this organism.
Class: Metabolism > Biosynthesis of other secondary metabolites

Monobactams are beta-lactam antibiotics containing a monocyclic beta-lactam nucleus, which is structurally different from penicillin and cephalosporin core structures with another fused ring. This diagram shows biosynthesis of nocardicin A, a naturally occurring monobactam, via the pentapeptide formed by condensation of L-4-hydroxyphenylglycine (L-pHPG), L-arginine and L-serine. Other naturally occurring monobactams are also shown but the biosynthetic pathway is not yet fully characterized. Sulfazecin and other 3-aminomonobactamic acid derivatives are derived from serine or threonine, and tabtoxinine-beta-lactam is a phytotoxin. Aztreonam, a synthetic monobactam originally isolated as SQ 26,180 from Chromobacterium violaceum, is the first clinically used monobactam.

## Reactions
L-Aspartate => 4-Phospho-L-aspartate. ATP + L-Aspartate <=> ADP + 4-Phospho-L-aspartate (R00480, EC 2.7.2.4). Catalysed by bifunctional aspartokinase / homoserine dehydrogenase 1: thrA (BVAF_112).
Sulfate => Adenylyl sulfate. ATP + Sulfate <=> Diphosphate + Adenylyl sulfate (R00529, EC 2.7.7.4). Catalysed by sulfate adenylyltransferase subunit 1: cysN (BVAF_164); sulfate adenylyltransferase subunit 2: cysD (BVAF_163).
Pyruvate + L-Aspartate 4-semialdehyde => (2S,4S)-4-Hydroxy-2,3,4,5-tetrahydrodipicolinate. L-Aspartate 4-semialdehyde + Pyruvate <=> (2S,4S)-4-Hydroxy-2,3,4,5-tetrahydrodipicolinate + H2O (R10147, EC 4.3.3.7). Catalysed by 4-hydroxy-tetrahydrodipicolinate synthase: dapA (BVAF_518).
(2S,4S)-4-Hydroxy-2,3,4,5-tetrahydrodipicolinate => 2,3,4,5-Tetrahydrodipicolinate. 2,3,4,5-Tetrahydrodipicolinate + NAD+ + H2O <=> (2S,4S)-4-Hydroxy-2,3,4,5-tetrahydrodipicolinate + NADH + H+ (R04198, EC 1.17.1.8). Catalysed by 4-hydroxy-tetrahydrodipicolinate reductase: dapB (BVAF_122).
(2S,4S)-4-Hydroxy-2,3,4,5-tetrahydrodipicolinate => 2,3,4,5-Tetrahydrodipicolinate. 2,3,4,5-Tetrahydrodipicolinate + NADP+ + H2O <=> (2S,4S)-4-Hydroxy-2,3,4,5-tetrahydrodipicolinate + NADPH + H+ (R04199, EC 1.17.1.8). Catalysed by 4-hydroxy-tetrahydrodipicolinate reductase: dapB.

## Other genes on the map
asd (BVAF_576): aspartate-semialdehyde dehydrogenase [K00133; EC 1.2.1.11]
